Organism: Musa acuminata
Source: MapMan bin assignment (PLAZA 5.0)

Genes assigned to this bin (1):
- Ma08_g23260

MapMan bin: Photosynthesis > photophosphorylation > ATP synthase complex > membrane CF0 subcomplex > subunit b_
Identifier: 1.1.9.1.3
Parent bin: Photosynthesis > photophosphorylation > ATP synthase complex > membrane CF0 subcomplex
